AGORA2 Roseburia hominis ERR1022292: CoA synthesis
Organism: Roseburia hominis ERR1022292
10 reactions and 14 genes.

- apoprotein + Coenzyme A → acyl carrier protein + proton + adenosine 3,5-bismonophosphate(4-) in the cytosol. acyl-carrier protein synthase (EC 2.7.8.7), encoded by ERR1022292.contigs.RAST.CDS.3213.
- 3-methyl-2-oxobutanoate + Water + 5,10-Methylenetetrahydrofolate → 2-Dehydropantoate + 5,6,7,8-Tetrahydrofolate in the cytosol. 3-methyl-2-oxobutanoate hydroxymethyltransferase (EC 2.1.2.11), encoded by ERR1022292.contigs.RAST.CDS.2586.
- 2-Dehydropantoate + proton + Nicotinamide adenine dinucleotide phosphate - reduced ⇌ Nicotinamide adenine dinucleotide phosphate + (R)-Pantoate in the cytosol. 2 dehydropantoate 2 reductase (EC 1.1.1.169), encoded by (ERR1022292.contigs.RAST.CDS.3162 or ERR1022292.contigs.RAST.CDS.5131) or ERR1022292.contigs.RAST.CDS.2713.
- beta-alanine + ATP + (R)-Pantoate → AMP + proton + (R)-Pantothenate + Diphosphate in the cytosol. pantothenate synthase (EC 6.3.2.1), encoded by ERR1022292.contigs.RAST.CDS.2587.
- ATP + (R)-Pantothenate → D-4-Phosphopantothenate + ADP + proton in the cytosol. Pantothenate Kinase (EC 2.7.1.33), encoded by ERR1022292.contigs.RAST.CDS.5464 or ERR1022292.contigs.RAST.CDS.2101.
- D-4-Phosphopantothenate + ATP + L-cysteine → N-((R)-4-Phosphopantothenoyl)-L-cysteine + AMP + proton + Diphosphate in the cytosol. Phosphopantothenate-Cysteine Ligase (EC 6.3.2.-, 6.3.2.5), encoded by ERR1022292.contigs.RAST.CDS.5463 or ERR1022292.contigs.RAST.CDS.503.
- N-((R)-4-Phosphopantothenoyl)-L-cysteine + proton → Carbon dioxide + Pantetheine 4-phosphate in the cytosol. Phosphopantothenoylcysteine Decarboxylase (EC 4.1.1.36), encoded by (ERR1022292.contigs.RAST.CDS.503 or ERR1022292.contigs.RAST.CDS.5463) and (ERR1022292.contigs.RAST.CDS.503 or ERR1022292.contigs.RAST.CDS.5463).
- ATP + proton + Pantetheine 4-phosphate → Dephospho-CoA + Diphosphate in the cytosol. Phosphopantetheine Adenylyltransferase (Ec 2.7.7.3), encoded by ERR1022292.contigs.RAST.CDS.820 or ERR1022292.contigs.RAST.CDS.5289.
- ATP + Dephospho-CoA → ADP + Coenzyme A + proton in the cytosol. Dephospho Coenzyme A Kinase (EC 2.7.1.24), encoded by ERR1022292.contigs.RAST.CDS.1973 or ERR1022292.contigs.RAST.CDS.5968.
- D-4-Phosphopantothenate + CTP + L-cysteine → N-((R)-4-Phosphopantothenoyl)-L-cysteine + CMP + proton + Diphosphate in the cytosol. (R)-4-Phosphopantothenate:L-Cysteine Ligase Ec:6.3.2.5, encoded by ERR1022292.contigs.RAST.CDS.5463 or ERR1022292.contigs.RAST.CDS.503.

Genes: ERR1022292.contigs.RAST.CDS.3213, ERR1022292.contigs.RAST.CDS.1973, ERR1022292.contigs.RAST.CDS.5968, ERR1022292.contigs.RAST.CDS.3162, ERR1022292.contigs.RAST.CDS.5131, ERR1022292.contigs.RAST.CDS.2713, ERR1022292.contigs.RAST.CDS.2586, ERR1022292.contigs.RAST.CDS.2587, ERR1022292.contigs.RAST.CDS.5464, ERR1022292.contigs.RAST.CDS.2101, ERR1022292.contigs.RAST.CDS.503, ERR1022292.contigs.RAST.CDS.5463, ERR1022292.contigs.RAST.CDS.820, ERR1022292.contigs.RAST.CDS.5289